7-cyano-7-deazaguanine biosynthesis in Amycolatopsis bartoniae

Class: Purine metabolism. Proteins placed by automatic annotation (unreviewed entries).

Member: 6-carboxytetrahydropterin synthase (EC 4.1.2.50). Genes: ptpS (GCM10017566_02310, A0A8H9MA10)
  7,8-dihydroneopterin 3'-triphosphate + H2O = 6-carboxy-5,6,7,8-tetrahydropterin + triphosphate + acetaldehyde + 2 H(+) [RHEA:27966]
